Starch and sucrose metabolism - Bifidobacterium lemurum
KEGG pathway blem00500
Organism: Bifidobacterium lemurum (Prokaryotes > Bacteria > Actinomycetota > Bifidobacterium)
Genes are placed on KEGG's reference pathway by orthology. The organism may not use every step.
Class: Metabolism > Carbohydrate metabolism

Glycogen degradation, glycogen => glucose-6P (module M00855, complete in this genome)
Step 1: Starch => D-Glucose 1-phosphate. Starch + Orthophosphate <=> Amylose + D-Glucose 1-phosphate (R02111, EC 2.4.1.1). Catalysed by glycogen phosphorylase: BL8807_04330; 4-alpha-glucanotransferase: malQ (BL8807_06235), malQ (BL8807_03550); pullulanase: pulA (BL8807_03540).
Step 2: D-Glucose 1-phosphate <=> D-Glucose 6-phosphate (R08639, EC 5.4.2.2). Catalysed by phosphoglucomutase: BL8807_06560.

Further reactions
D-Glucose 1-phosphate => ADP-glucose. ATP + D-Glucose 1-phosphate <=> Diphosphate + ADP-glucose (R00948, EC 2.7.7.27). Catalysed by glucose-1-phosphate adenylyltransferase: glgC (BL8807_10255).
Starch => Maltodextrin. Starch + n H2O <=> (n+1) Maltodextrin (R11261, EC 3.2.1.68). Catalysed by isoamylase: glgX (BL8807_06250), glgX (BL8807_08690).
D-Glucose 1-phosphate => UDP-glucose. UTP + D-Glucose 1-phosphate <=> Diphosphate + UDP-glucose (R00289, EC 2.7.7.9). Catalysed by UTP--glucose-1-phosphate uridylyltransferase: BL8807_09540.
D-Glucose => D-Glucose 6-phosphate. ATP + D-Glucose <=> ADP + D-Glucose 6-phosphate (R00299, EC 2.7.1.2). Catalysed by glucokinase: BL8807_04365.
alpha,alpha-Trehalose => alpha,alpha'-Trehalose 6-phosphate. alpha,alpha-Trehalose + Protein N(pi)-phospho-L-histidine <=> alpha,alpha'-Trehalose 6-phosphate + Protein histidine (R02780, EC 2.7.1.201). Catalysed by sugar PTS system EIIA component: BL8807_02795.
D-Glucose 1-phosphate + ADP-glucose => alpha-Maltose 1-phosphate. ADP-glucose + D-Glucose 1-phosphate <=> ADP + alpha-Maltose 1-phosphate (R11530, EC 2.4.1.342). Catalysed by alpha-maltose-1-phosphate synthase: glgA (BL8807_10055).
alpha-Maltose 1-phosphate => Amylose. alpha-Maltose 1-phosphate + Amylose(n) <=> Orthophosphate + Amylose(n+2) (R09994, EC 2.4.99.16). Catalysed by starch synthase (maltosyl-transferring): BL8807_05725.
Cellobiose => D-Glucose. Cellobiose + H2O <=> 2 D-Glucose (R00306, EC 3.2.1.21). Catalysed by beta-glucosidase: BL8807_10165, BL8807_10170, BL8807_11115, BL8807_11175, BL8807_11255, BL8807_00855, BL8807_00910, BL8807_00960, BL8807_02400, BL8807_02595, BL8807_03160, BL8807_03215, BL8807_03840, BL8807_03850, BL8807_03885, BL8807_03910, BL8807_03915, BL8807_03935, BL8807_04130, BL8807_04160, BL8807_04185, BL8807_04200, BL8807_04290, BL8807_04590, BL8807_04930; beta-glucosidase: BL8807_01875, BL8807_03180, BL8807_04690.
Cellodextrin => Cellobiose + D-Glucose. Cellodextrin + (n-2) H2O <=> (n-2) D-Glucose + Cellobiose (R02887, EC 3.2.1.21). Catalysed by beta-glucosidase: BL8807_10165, BL8807_10170, BL8807_11115, BL8807_11175, BL8807_11255, BL8807_00855, BL8807_00910, BL8807_00960, BL8807_02400, BL8807_02595, BL8807_03160, BL8807_03215, BL8807_03840, BL8807_03850, BL8807_03885, BL8807_03910, BL8807_03915, BL8807_03935, BL8807_04130, BL8807_04160, BL8807_04185, BL8807_04200, BL8807_04290, BL8807_04590, BL8807_04930; beta-glucosidase: BL8807_01875, BL8807_03180, BL8807_04690.
Starch <=> Dextrin + Maltose (R02112, EC 3.2.1.133). Catalysed by cyclomaltodextrinase / maltogenic alpha-amylase / neopullulanase: BL8807_10475.
Maltose => D-Glucose. Maltose + H2O <=> 2 D-Glucose (R00028, EC 3.2.1.20). Catalysed by alpha-glucosidase: BL8807_03520, BL8807_03565, BL8807_03660, BL8807_04650.
Maltose => Maltose 6'-phosphate. Protein N(pi)-phospho-L-histidine + Maltose <=> Protein histidine + Maltose 6'-phosphate (R04111, EC 2.7.1.208). Catalysed by sugar PTS system EIIA component: BL8807_02795.
Maltose => D-Glucose + Amylose. Amylose + n D-Glucose <=> n Maltose (R05196, EC 2.4.1.25). Catalysed by 4-alpha-glucanotransferase: malQ.
Dextrin => D-Glucose. Dextrin + H2O <=> D-Glucose + Dextrin (R01791, EC 3.2.1.10). Catalysed by oligo-1,6-glucosidase: BL8807_03655.
Cyclomaltodextrin => Maltodextrin. Cyclomaltodextrin + H2O <=> Maltodextrin (R03122, EC 3.2.1.54). Catalysed by cyclomaltodextrinase / maltogenic alpha-amylase / neopullulanase: BL8807_10475.
Maltodextrin => Maltose. Maltodextrin + H2O <=> Maltose (R11262, EC 3.2.1.133). Catalysed by cyclomaltodextrinase / maltogenic alpha-amylase / neopullulanase: BL8807_10475.
Sucrose => D-Glucose + D-Fructose. Sucrose + H2O <=> D-Fructose + D-Glucose (R00801, EC 3.2.1.10, 3.2.1.20, 3.2.1.26). Catalysed by oligo-1,6-glucosidase: BL8807_03655; alpha-glucosidase: BL8807_03520, BL8807_03565, BL8807_03660, BL8807_04650; beta-fructofuranosidase: BL8807_05635.
D-Fructose => D-Fructose 6-phosphate. ATP + D-Fructose <=> ADP + D-Fructose 6-phosphate (R00760, EC 2.7.1.4). Catalysed by fructokinase: BL8807_10590, BL8807_00225.
Sucrose <=> D-Fructose + D-Glucose 1-phosphate. Sucrose + Orthophosphate <=> D-Fructose + D-Glucose 1-phosphate (R00803, EC 2.4.1.7). Catalysed by sucrose phosphorylase: BL8807_04620.
Sucrose 6-phosphate => D-Fructose + D-Glucose 6-phosphate. Sucrose 6-phosphate + H2O <=> D-Fructose + D-Glucose 6-phosphate (R03921, EC 3.2.1.26). Catalysed by beta-fructofuranosidase: BL8807_05635.
Sucrose => D-Fructose + Amylose. Sucrose + Amylose <=> D-Fructose + Amylose (R01823, EC 2.4.1.4). Catalysed by amylosucrase: BL8807_02540.
Isomaltose => D-Glucose. Isomaltose + H2O <=> alpha-D-Glucose + D-Glucose (R01718, EC 3.2.1.10). Catalysed by oligo-1,6-glucosidase: BL8807_03655.
1,3-beta-D-Glucan => D-Glucose. 1,3-beta-D-Glucan + H2O <=> D-Glucose + 1,3-beta-D-Glucan (R00308, EC 3.2.1.58). Catalysed by glucan 1,3-beta-glucosidase: BL8807_00930, BL8807_00945.
beta-D-Glucoside => D-Glucose. beta-D-Glucoside + H2O <=> D-Glucose + ROH (R03527, EC 3.2.1.21). Catalysed by beta-glucosidase: BL8807_10165, BL8807_10170, BL8807_11115, BL8807_11175, BL8807_11255, BL8807_00855, BL8807_00910, BL8807_00960, BL8807_02400, BL8807_02595, BL8807_03160, BL8807_03215, BL8807_03840, BL8807_03850, BL8807_03885, BL8807_03910, BL8807_03915, BL8807_03935, BL8807_04130, BL8807_04160, BL8807_04185, BL8807_04200, BL8807_04290, BL8807_04590, BL8807_04930; beta-glucosidase: BL8807_01875, BL8807_03180, BL8807_04690.

Modules complete in this genome
Glycogen degradation, glycogen => glucose-6P (M00855)
